Carbohydrate-active enzymes of one genome, by CAZy family (locus or protein name [GenBank protein]).
GlycosylTransferases (GT) in 3 proteins; Carbohydrate Esterases (CE) in 1 proteins

GT4 (1): BBB02_01045 [AZU37210.1]
GT28 (1): BBB02_02700 [AZU37472.1]
GT119 (1): BBB02_02615 [AZU37460.1]
CE4 (1): BBB02_01395 [AZU37264.1]

The entry described above is Wolbachia endosymbiont of Bemisia tabaci China 1.